Organism: Syncephalastrum racemosum. Proteins placed by automatic annotation (unreviewed entries).

Sub-pathway: phenylpyruvate from prephenate
Step 1 of 1: prephenate dehydratase (EC 4.2.1.51); chorismate mutase (EC 5.4.99.5). Genes: BCR43DRAFT_471381 (A0A1X2HIK9)
  prephenate + H(+) = 3-phenylpyruvate + CO2 + H2O [RHEA:21648]
  chorismate = prephenate [RHEA:13897]

Pathway: L-phenylalanine biosynthesis (amino-acid biosynthesis) in Syncephalastrum racemosum.
